Arginine and proline metabolism in Paenibacillus wynnii DSM 18334
Subsystem of EMBL GEMs Paenibacillus wynnii DSM 18334, a genome-scale metabolic model of Paenibacillus wynnii DSM 18334. It holds 19 reactions and 19 genes.
The model file names no subsystems; reactions are grouped by the subsystem or pathway that their identifiers have in BiGG, VMH, KEGG or MetaCyc, so a group may be only a fragment of its pathway.

reaction | equation | compartment | EC | gene rule | PMID
4-aminobutyrate transaminase | 4-Aminobutanoate + 2-Oxoglutarate => L-Glutamate + Succinic semialdehyde | cytosol | 2.6.1.19 | WP_036658673.1 | -
N-acetylglutamate synthase | Acetyl-CoA + L-Glutamate => N-Acetyl-L-glutamate + Coenzyme A + H+ | cytosol | 2.3.1.1 | WP_036652642.1 or WP_036659205.1 | -
Acetylglutamate kinase | N-Acetyl-L-glutamate + ATP => N-Acetyl-L-glutamyl 5-phosphate + ADP | cytosol | 2.7.2.8 | WP_052087948.1 | -
N-acetyl-g-glutamyl-phosphate reductase | N-Acetyl-L-glutamate 5-semialdehyde + Nicotinamide adenine dinucleotide phosphate + Phosphate <=> N-Acetyl-L-glutamyl 5-phosphate + H+ + Nicotinamide adenine dinucleotide phosphate - reduced | cytosol | 1.2.1.38 | WP_036652641.1 | -
Acetylornithine transaminase | N2-Acetyl-L-ornithine + 2-Oxoglutarate <=> N-Acetyl-L-glutamate 5-semialdehyde + L-Glutamate | cytosol | 2.6.1.11 | WP_036652643.1 | -
N-acetylornithine deacetylase | N-Acetyl-L-glutamate 5-semialdehyde + H2O => Acetate + L-Glutamate 5-semialdehyde | cytosol | - | - | -
L-glutamate 5-semialdehyde dehydratase (spontaneous) | L-Glutamate 5-semialdehyde => 1-Pyrroline-5-carboxylate + H+ + H2O | cytosol | - | none (spontaneous) | -
Pyrroline-5-carboxylate reductase | 1-Pyrroline-5-carboxylate + 2 H+ + Nicotinamide adenine dinucleotide phosphate - reduced => Nicotinamide adenine dinucleotide phosphate + L-Proline | cytosol | 1.5.1.2 | WP_036657060.1 or WP_036658129.1 | -
Pyrroline-5-carboxylate reductase(nadh) | 1-Pyrroline-5-carboxylate + 2 H+ + Nicotinamide adenine dinucleotide - reduced => Nicotinamide adenine dinucleotide + L-Proline | cytosol | 1.5.99.8 | WP_036658129.1 | -
Glutamate 5-kinase | ATP + L-Glutamate => ADP + L-Glutamate 5-phosphate | cytosol | 2.7.2.11 | WP_036657054.1 | -
Glutamate-5-semialdehyde dehydrogenase | L-Glutamate 5-phosphate + H+ + Nicotinamide adenine dinucleotide phosphate - reduced => L-Glutamate 5-semialdehyde + Nicotinamide adenine dinucleotide phosphate + Phosphate | cytosol | 1.2.1.41 | WP_036657057.1 | -
Succinate-semialdehyde dehydrogenase (NAD) | H2O + Nicotinamide adenine dinucleotide + Succinic semialdehyde => 2 H+ + Nicotinamide adenine dinucleotide - reduced + Succinate | cytosol | 1.2.1.24 | WP_036649533.1 | -
Aminopeptidase (pro-gly) | H2O + L-Prolinylglycine => Glycine + L-Proline | cytosol | - | WP_036649332.1 or WP_036657463.1 | -
Carbamoyl-phosphate synthase (glutamine-hydrolysing) | 2 ATP + L-Glutamine + H2O + Bicarbonate => 2 ADP + Carbamoyl phosphate + L-Glutamate + 2 H+ + Phosphate | cytosol | 6.3.5.5 | WP_036657809.1 and WP_052088410.1 | -
Ornithine carbamoyltransferase | Carbamoyl phosphate + Ornithine <=> L-Citrulline + H+ + Phosphate | cytosol | 2.1.3.3 | WP_036652645.1 | -
Argininosuccinate synthase | L-Aspartate + ATP + L-Citrulline => AMP + N(omega)-(L-Arginino)succinate + H+ + Diphosphate | cytosol | 6.3.4.5 | WP_036652646.1 | -
Argininosuccinate lyase | N(omega)-(L-Arginino)succinate <=> L-Arginine + Fumarate | cytosol | 4.3.2.1 | WP_036652647.1 | -
Arginine decarboxylase | L-Arginine + H+ => Agmatine + CO2 | cytosol | 4.1.1.19 | WP_036654762.1 | -
Agmatinase | Agmatine + H2O => Putrescine + Urea | cytosol | 3.5.3.11 | - | -

Genes: WP_036658673.1, WP_052087948.1, WP_036652642.1, WP_036659205.1, WP_036652643.1, WP_036652641.1, WP_036649332.1, WP_036657463.1, WP_036654762.1, WP_036652647.1, WP_036652646.1, WP_036657809.1, WP_052088410.1, WP_036657057.1, WP_036657054.1, WP_036652645.1, WP_036657060.1, WP_036658129.1, WP_036649533.1